Pathway: D-Amino acid metabolism - Haloterrigena turkmenica
KEGG pathway htu00470
Organism: Haloterrigena turkmenica (Prokaryotes > Archaea > Methanobacteriota > Haloterrigena)
Genes are placed on KEGG's reference pathway by orthology. The organism may not use every step.
Class: Metabolism > Metabolism of other amino acids

Reactions
2,5-Dioxopentanoate => 2-Oxoglutarate. 2,5-Dioxopentanoate + NADP+ + H2O <=> 2-Oxoglutarate + NADPH + H+ (R00264, EC 1.2.1.26). Catalysed by 2,5-dioxopentanoate dehydrogenase: Htur_4482, Htur_4209, Htur_4431.
D-Glutamine => D-Glutamate. D-Glutamine + H2O <=> D-Glutamate + Ammonia (R01579, EC 3.5.1.2). Catalysed by phosphoribosylformylglycinamidine synthase subunit PurQ / glutaminase: Htur_0656.
D-Glutamate => N-Acetyl-D-glutamate. D-Glutamate + Acetyl-CoA <=> N-Acetyl-D-glutamate + CoA (R13096, EC 2.3.1.-). Catalysed by D-glutamate N-acetyltransferase: Htur_0593.
N-Acetyl-D-glutamate <=> N-Acetyl-L-glutamate (R13097, EC 5.1.1.25). Catalysed by L-Ala-D/L-Glu epimerase / N-acetyl-D-glutamate racemase: Htur_0594, Htur_1775.
LL-2,6-Diaminoheptanedioate <=> meso-2,6-Diaminoheptanedioate (R02735, EC 5.1.1.7). Catalysed by diaminopimelate epimerase: Htur_0790.
meso-2,6-Diaminoheptanedioate => L-Lysine. meso-2,6-Diaminoheptanedioate <=> L-Lysine + CO2 (R00451, EC 4.1.1.20). Catalysed by diaminopimelate decarboxylase: Htur_0791.
